EMBL GEMs Aureimonas altamirensis DSM 21988: Glycerophospholipid metabolism
Organism: Aureimonas altamirensis DSM 21988
104 reactions and 19 genes.
The model file names no subsystems; reactions are grouped by the subsystem or pathway that their identifiers have in BiGG, VMH, KEGG or MetaCyc, so a group may be only a fragment of its pathway.

reaction | equation | compartment | EC | gene rule | PMID
2-acyl-glycerophospho-ethanolamine acyltransferase (n-C12:0) | 2-Acyl-sn-glycero-3-phosphoethanolamine (n-C12:0) + ATP + Dodecanoate (n-C12:0) → AMP + Phosphatidylethanolamine (didodecanoyl, n-C12:0) + Diphosphate | cytosol | - | - | -
2-acyl-glycerophospho-ethanolamine acyltransferase (n-C14:1) | 2-Acyl-sn-glycero-3-phosphoethanolamine (n-C14:1) + ATP + Tetradecenoate (n-C14:1) → AMP + Phosphatidylethanolamine (ditetradec-7-enoyl, n-C14:1) + Diphosphate | cytosol | - | - | -
2-acyl-glycerophospho-ethanolamine acyltransferase (n-C18:1) | 2-Acyl-sn-glycero-3-phosphoethanolamine (n-C18:1) + ATP + Octadecenoate (n-C18:1) → AMP + Phosphatidylethanolamine (dioctadec-11-enoyl, n-C18:1) + Diphosphate | cytosol | - | - | -
Acyl-(acyl carrier protein):phosphate acyltransferase (C12:0) | Dodecanoyl-ACP (n-C12:0ACP) + H+ + Phosphate → Acyl carrier protein + Dodecanoly-phosphate (n-C12:0) | cytosol | - | WP_073469280.1 or (WP_060601679.1 and WP_073469280.1) | -
Acyl-phosphate:glycerol-3-phosphate acyltransferase (C12:0) | Dodecanoly-phosphate (n-C12:0) + Glycerol 3-phosphate → 1-dodecanoyl-sn-glycerol 3-phosphate + H+ + Phosphate | cytosol | - | WP_060607305.1 | -
1-tetradecanoyl-sn-glycerol 3-phosphate O-acyltransferase (n-C12:0) | 1-dodecanoyl-sn-glycerol 3-phosphate + Dodecanoyl-ACP (n-C12:0ACP) → Acyl carrier protein + 1,2-didodecanoyl-sn-glycerol 3-phosphate | cytosol | 2.3.1.51 | WP_060604651.1 | -
CDP-diacylglycerol synthetase (n-C12:0) | CTP + H+ + 1,2-didodecanoyl-sn-glycerol 3-phosphate → CDP-1,2-didodecanoylglycerol + Diphosphate | cytosol | 2.7.7.41 | WP_060602022.1 or WP_060607618.1 | -
Phosphatidylglycerol synthase (n-C12:0) | CDP-1,2-didodecanoylglycerol + Glycerol 3-phosphate → CMP + H+ + Phosphatidylglycerophosphate (didodecanoyl, n-C12:0) | cytosol | 2.7.8.5 | WP_060601735.1 | -
Phosphatidylglycerol phosphate phosphatase (n-C14:0) | H2O + Phosphatidylglycerophosphate (didodecanoyl, n-C12:0) → Phosphatidylglycerol (didodecanoyl, n-C12:0) + Phosphate | cytosol | 3.1.3.27 | - | -
Acyl-(acyl carrier protein):phosphate acyltransferase (C14:0) | H+ + Myristoyl-ACP (n-C14:0ACP) + Phosphate → Acyl carrier protein + Tetradecanoyl-phosphate (n-C14:0) | cytosol | - | WP_073469280.1 or (WP_060601679.1 and WP_073469280.1) | -
Acyl-phosphate:glycerol-3-phosphate acyltransferase (C14:0) | Glycerol 3-phosphate + Tetradecanoyl-phosphate (n-C14:0) → 1-tetradecanoyl-sn-glycerol 3-phosphate + H+ + Phosphate | cytosol | - | WP_060607305.1 | -
1-tetradecanoyl-sn-glycerol 3-phosphate O-acyltransferase (n-C14:0) | 1-tetradecanoyl-sn-glycerol 3-phosphate + Myristoyl-ACP (n-C14:0ACP) → Acyl carrier protein + 1,2-ditetradecanoyl-sn-glycerol 3-phosphate | cytosol | 2.3.1.51 | WP_060604651.1 | -
CDP-diacylglycerol synthetase (n-C14:0) | CTP + H+ + 1,2-ditetradecanoyl-sn-glycerol 3-phosphate → CDP-1,2-ditetradecanoylglycerol + Diphosphate | cytosol | 2.7.7.41 | WP_060602022.1 or WP_060607618.1 | -
Phosphatidylglycerol synthase (n-C14:0) | CDP-1,2-ditetradecanoylglycerol + Glycerol 3-phosphate → CMP + H+ + Phosphatidylglycerophosphate (ditetradecanoyl, n-C14:0) | cytosol | - | WP_060601735.1 | -
Phosphatidylglycerol phosphate phosphatase (n-C14:0) | H2O + Phosphatidylglycerophosphate (ditetradecanoyl, n-C14:0) → Phosphatidylglycerol (ditetradecanoyl, n-C14:0) + Phosphate | cytosol | - | - | -
Phosphatidylserine syntase (n-C14:0) | CDP-1,2-ditetradecanoylglycerol + L-Serine → CMP + H+ + Phosphatidylserine (ditetradecanoyl, n-C14:0) | cytosol | - | - | -
Phosphatidylserine decarboxylase (n-C14:0) | H+ + Phosphatidylserine (ditetradecanoyl, n-C14:0) → CO2 + Phosphatidylethanolamine (ditetradecanoyl, n-C14:0) | cytosol | - | - | -
Acyl-(acyl carrier protein):phosphate acyltransferase (C14:1) | H+ + Phosphate + Cis-tetradec-7-enoyl-[acyl-carrier protein] (n-C14:1) → Acyl carrier protein + Tetradecanoyl-phosphate (n-C14:1) | cytosol | - | WP_073469280.1 or (WP_060601679.1 and WP_073469280.1) | -
Acyl-phosphate:glycerol-3-phosphate acyltransferase (C14:1) | Glycerol 3-phosphate + Tetradecanoyl-phosphate (n-C14:1) → 1-tetradec-7-enoyl-sn-glycerol 3-phosphate + H+ + Phosphate | cytosol | - | WP_060607305.1 | -
1-tetradec-7-enoyl-sn-glycerol 3-phosphate O-acyltransferase (n-C14:1) | 1-tetradec-7-enoyl-sn-glycerol 3-phosphate + Cis-tetradec-7-enoyl-[acyl-carrier protein] (n-C14:1) → Acyl carrier protein + 1,2-ditetradec-7-enoyl-sn-glycerol 3-phosphate | cytosol | 2.3.1.51 | WP_060604651.1 | -
CDP-diacylglycerol synthetase (n-C14:1) | CTP + H+ + 1,2-ditetradec-7-enoyl-sn-glycerol 3-phosphate → CDP-1,2-ditetradec-7-enoylglycerol + Diphosphate | cytosol | 2.7.7.41 | WP_060602022.1 or WP_060607618.1 | -
Phosphatidylglycerol synthase (n-C14:1) | CDP-1,2-ditetradec-7-enoylglycerol + Glycerol 3-phosphate → CMP + H+ + Phosphatidylglycerophosphate (ditetradec-7-enoyl, n-C14:1) | cytosol | - | WP_060601735.1 | -
Phosphatidylglycerol phosphate phosphatase (n-C14:1) | H2O + Phosphatidylglycerophosphate (ditetradec-7-enoyl, n-C14:1) → Phosphatidylglycerol (ditetradec-7-enoyl, n-C14:1) + Phosphate | cytosol | - | - | -
Acyl-(acyl carrier protein):phosphate acyltransferase (C16:0) | H+ + Palmitoyl-ACP (n-C16:0ACP) + Phosphate → Acyl carrier protein + Hexadecanoyl-phosphate (n-C16:0) | cytosol | - | WP_073469280.1 or (WP_060601679.1 and WP_073469280.1) | -
Acyl-phosphate:glycerol-3-phosphate acyltransferase (C16:0) | Glycerol 3-phosphate + Hexadecanoyl-phosphate (n-C16:0) → 1-hexadecanoyl-sn-glycerol 3-phosphate + H+ + Phosphate | cytosol | - | WP_060607305.1 | -
1-hexadecanoyl-sn-glycerol 3-phosphate O-acyltransferase (n-C16:0) | 1-hexadecanoyl-sn-glycerol 3-phosphate + Palmitoyl-ACP (n-C16:0ACP) → Acyl carrier protein + 1,2-dihexadecanoyl-sn-glycerol 3-phosphate | cytosol | 2.3.1.51 | WP_060604651.1 | -
CDP-diacylglycerol synthetase (n-C16:0) | CTP + H+ + 1,2-dihexadecanoyl-sn-glycerol 3-phosphate → CDP-1,2-dihexadecanoylglycerol + Diphosphate | cytosol | 2.7.7.41 | WP_060602022.1 or WP_060607618.1 | -
Phosphatidylglycerol synthase (n-C16:0) | CDP-1,2-dihexadecanoylglycerol + Glycerol 3-phosphate → CMP + H+ + Phosphatidylglycerophosphate (dihexadecanoyl, n-C16:0) | cytosol | 2.7.8.5 | WP_060601735.1 | -
Phosphatidylglycerol phosphate phosphatase (n-C16:0) | H2O + Phosphatidylglycerophosphate (dihexadecanoyl, n-C16:0) → Phosphatidylglycerol (dihexadecanoyl, n-C16:0) + Phosphate | cytosol | 3.1.3.27 | - | -
Phosphatidylserine syntase (n-C16:0) | CDP-1,2-dihexadecanoylglycerol + L-Serine → CMP + H+ + Phosphatidylserine (dihexadecanoyl, n-C16:0) | cytosol | 2.7.8.8 | WP_082646767.1 | -
Phosphatidylserine decarboxylase (n-C16:0) | H+ + Phosphatidylserine (dihexadecanoyl, n-C16:0) → CO2 + Phosphatidylethanolamine (dihexadecanoyl, n-C16:0) | cytosol | 4.1.1.65 | WP_060601629.1 | -
Acyl-(acyl carrier protein):phosphate acyltransferase (C16:1) | H+ + Cis-hexadec-9-enoyl-[acyl-carrier protein] (n-C16:1) + Phosphate → Acyl carrier protein + Hexadecanoyl-phosphate (n-C16:1) | cytosol | - | WP_073469280.1 or (WP_060601679.1 and WP_073469280.1) | -
Acyl-phosphate:glycerol-3-phosphate acyltransferase (C16:1) | Glycerol 3-phosphate + Hexadecanoyl-phosphate (n-C16:1) → 1-hexadec-9-enoyl-sn-glycerol 3-phosphate + H+ + Phosphate | cytosol | - | WP_060607305.1 | -
1-hexadec-7-enoyl-sn-glycerol 3-phosphate O-acyltransferase (n-C16:1) | 1-hexadec-9-enoyl-sn-glycerol 3-phosphate + Cis-hexadec-9-enoyl-[acyl-carrier protein] (n-C16:1) → Acyl carrier protein + 1,2-dihexadec-9-enoyl-sn-glycerol 3-phosphate | cytosol | 2.3.1.51 | WP_060604651.1 | -
CDP-diacylglycerol synthetase (n-C16:1) | CTP + H+ + 1,2-dihexadec-9-enoyl-sn-glycerol 3-phosphate → CDP-1,2-dihexadec-9-enoylglycerol + Diphosphate | cytosol | 2.7.7.41 | WP_060602022.1 or WP_060607618.1 | -
Phosphatidylglycerol synthase (n-C16:1) | CDP-1,2-dihexadec-9-enoylglycerol + Glycerol 3-phosphate → CMP + H+ + Phosphatidylglycerophosphate (dihexadec-9-enoyl, n-C16:1) | cytosol | 2.7.8.5 | WP_060601735.1 | -
Phosphatidylglycerol phosphate phosphatase (n-C16:1) | H2O + Phosphatidylglycerophosphate (dihexadec-9-enoyl, n-C16:1) → Phosphatidylglycerol (dihexadec-9-enoyl, n-C16:1) + Phosphate | cytosol | 3.1.3.27 | - | -
Acyl-(acyl carrier protein):phosphate acyltransferase (C18:0) | H+ + Octadecanoyl-ACP (n-C18:0ACP) + Phosphate → Acyl carrier protein + Octadecanoyl-phosphate (n-C18:0) | cytosol | - | WP_073469280.1 or (WP_060601679.1 and WP_073469280.1) | -
Acyl-phosphate:glycerol-3-phosphate acyltransferase (C18:0) | Glycerol 3-phosphate + Octadecanoyl-phosphate (n-C18:0) → 1-octadecanoyl-sn-glycerol 3-phosphate + H+ + Phosphate | cytosol | - | WP_060607305.1 | -
1-octadecanoyl-sn-glycerol 3-phosphate O-acyltransferase (n-C18:0) | 1-octadecanoyl-sn-glycerol 3-phosphate + Octadecanoyl-ACP (n-C18:0ACP) → Acyl carrier protein + 1,2-dioctadecanoyl-sn-glycerol 3-phosphate | cytosol | 2.3.1.51 | WP_060604651.1 | -
CDP-diacylglycerol synthetase (n-C18:0) | CTP + H+ + 1,2-dioctadecanoyl-sn-glycerol 3-phosphate → CDP-1,2-dioctadecanoylglycerol + Diphosphate | cytosol | 2.7.7.41 | WP_060602022.1 or WP_060607618.1 | -
Phosphatidylglycerol synthase (n-C18:0) | CDP-1,2-dioctadecanoylglycerol + Glycerol 3-phosphate → CMP + H+ + Phosphatidylglycerophosphate (dioctadecanoyl, n-C18:0) | cytosol | 2.7.8.5 | WP_060601735.1 | -
Phosphatidylglycerol phosphate phosphatase (n-C18:0) | H2O + Phosphatidylglycerophosphate (dioctadecanoyl, n-C18:0) → Phosphatidylglycerol (dioctadecanoyl, n-C18:0) + Phosphate | cytosol | 3.1.3.27 | - | -
Phosphatidylserine syntase (n-C18:0) | CDP-1,2-dioctadecanoylglycerol + L-Serine → CMP + H+ + Phosphatidylserine (dioctadecanoyl, n-C18:0) | cytosol | 2.7.8.8 | WP_082646767.1 | -
Phosphatidylserine decarboxylase (n-C18:0) | H+ + Phosphatidylserine (dioctadecanoyl, n-C18:0) → CO2 + Phosphatidylethanolamine (dioctadecanoyl, n-C18:0) | cytosol | 4.1.1.65 | WP_060601629.1 | -
Acyl-(acyl carrier protein):phosphate acyltransferase (C18:1) | H+ + Cis-octadec-11-enoyl-[acyl-carrier protein] (n-C18:1) + Phosphate → Acyl carrier protein + Octadecanoyl-phosphate (n-C18:1) | cytosol | - | WP_073469280.1 or (WP_060601679.1 and WP_073469280.1) | -
Acyl-phosphate:glycerol-3-phosphate acyltransferase (C18:1) | Glycerol 3-phosphate + Octadecanoyl-phosphate (n-C18:1) → 1-octadec-11-enoyl-sn-glycerol 3-phosphate + H+ + Phosphate | cytosol | - | WP_060607305.1 | -
1-octadec-7-enoyl-sn-glycerol 3-phosphate O-acyltransferase (n-C18:1) | 1-octadec-11-enoyl-sn-glycerol 3-phosphate + Cis-octadec-11-enoyl-[acyl-carrier protein] (n-C18:1) → Acyl carrier protein + 1,2-dioctadec-11-enoyl-sn-glycerol 3-phosphate | cytosol | 2.3.1.51 | WP_060604651.1 | -
CDP-diacylglycerol synthetase (n-C18:1) | CTP + H+ + 1,2-dioctadec-11-enoyl-sn-glycerol 3-phosphate → CDP-1,2-dioctadec-11-enoylglycerol + Diphosphate | cytosol | 2.7.7.41 | WP_060602022.1 or WP_060607618.1 | -
Phosphatidylglycerol synthase (n-C18:1) | CDP-1,2-dioctadec-11-enoylglycerol + Glycerol 3-phosphate → CMP + H+ + Phosphatidylglycerophosphate (dioctadec-11-enoyl, n-C18:1) | cytosol | 2.7.8.5 | WP_060601735.1 | -
Phosphatidylglycerol phosphate phosphatase (n-C18:1) | H2O + Phosphatidylglycerophosphate (dioctadec-11-enoyl, n-C18:1) → Phosphatidylglycerol (dioctadec-11-enoyl, n-C18:1) + Phosphate | cytosol | 3.1.3.27 | - | -
Glycerophosphodiester phosphodiesterase (Glycerophosphocholine) | Sn-Glycero-3-phosphocholine + H2O → Choline + Glycerol 3-phosphate + H+ | cytosol | 3.1.4.46 | - | -
Glycerol-3-phosphate dehydrogenase (NAD) | Glycerol 3-phosphate + NAD+ ⇌ Dihydroxyacetone phosphate + H+ + NADH | cytosol | 1.1.1.94 | WP_060603887.1 or WP_060605594.1 or WP_060607549.1 | -
Glycerol-3-phosphate dehydrogenase (NADP) | Dihydroxyacetone phosphate + H+ + NADPH → Glycerol 3-phosphate + NADP+ | cytosol | 1.1.1.94 | WP_060605594.1 | -
Glycerophosphodiester phosphodiesterase (Glycerophosphoglycerol) | Glycerophosphoglycerol + H2O → Glycerol + Glycerol 3-phosphate + H+ | cytosol | 3.1.4.46 | - | -
Lysophospholipase L2 (2-acylglycerophosphoethanolamine, n-C16:0) | 2-Acyl-sn-glycero-3-phosphoethanolamine (n-C16:0) + H2O → Sn-Glycero-3-phosphoethanolamine + H+ + Hexadecanoate (n-C16:0) | cytosol | 3.1.1.5 | WP_060606519.1 or WP_073469346.1 | -
Glycerophosphodiester phosphodiesterase (Glycerophosphoethanolamine) | Sn-Glycero-3-phosphoethanolamine + H2O → Ethanolamine + Glycerol 3-phosphate + H+ | cytosol | 3.1.4.46 | - | -
Lysophospholipase L2 (2-acylglycerophosphoethanolamine, n-C18:0) | 2-Acyl-sn-glycero-3-phosphoethanolamine (n-C18:0) + H2O → Sn-Glycero-3-phosphoethanolamine + H+ + Octadecanoate (n-C18:0) | cytosol | 3.1.1.5 | WP_060606519.1 or WP_073469346.1 | -
Phosphatidylglycerol phosphate phosphatase (periplasm, n-C14:0) | H2O + Phosphatidylglycerophosphate (didodecanoyl, n-C12:0) → Phosphatidylglycerol (didodecanoyl, n-C12:0) + Phosphate | periplasm | 3.1.3.27 | - | -
Cardiolipin synthase (periplasmic, n-C12:0) | 2 Phosphatidylglycerol (didodecanoyl, n-C12:0) ⇌ Cardiolipin (tetradodecanoyl, n-C12:0) + Glycerol | periplasm | - | WP_060609981.1 or WP_060610658.1 or WP_073468975.1 or WP_073469073.1 | -
Cardiolipin hydrolase (periplasm, n-C12:0) | Cardiolipin (tetradodecanoyl, n-C12:0) + H2O → H+ + 1,2-didodecanoyl-sn-glycerol 3-phosphate + Phosphatidylglycerol (didodecanoyl, n-C12:0) | periplasm | - | - | -
Phospholipase A2 (phosphatidate, n-C12:0) (periplasm) | H2O + 1,2-didodecanoyl-sn-glycerol 3-phosphate → 1-dodecanoyl-sn-glycerol 3-phosphate + Dodecanoate (n-C12:0) + H+ | periplasm | 3.1.1.4 | - | -
Lysophospholipase L1 (2-acylglycerophosphotidate, n-C12:0) (periplasm) | 1-dodecanoyl-sn-glycerol 3-phosphate + H2O → Dodecanoate (n-C12:0) + Glycerol 3-phosphate + H+ | periplasm | 3.1.1.5 | WP_060605500.1 | -
Cardiolipin synthase (periplasmic, n-C14:0) | 2 Phosphatidylglycerol (ditetradecanoyl, n-C14:0) ⇌ Cardiolipin (tetratetradecanoyl, n-C14:0) + Glycerol | periplasm | - | WP_060609981.1 or WP_060610658.1 or WP_073469073.1 | -
Cardiolipin hydrolase (periplasm, n-C14:0) | Cardiolipin (tetratetradecanoyl, n-C14:0) + H2O → H+ + 1,2-ditetradecanoyl-sn-glycerol 3-phosphate + Phosphatidylglycerol (ditetradecanoyl, n-C14:0) | periplasm | - | - | -
Phospholipase A2 (phosphatidate, n-C14:0) (periplasm) | H2O + 1,2-ditetradecanoyl-sn-glycerol 3-phosphate → 1-tetradecanoyl-sn-glycerol 3-phosphate + H+ + Tetradecanoate (n-C14:0) | periplasm | 3.1.1.4 | - | -
Lysophospholipase L1 (2-acylglycerophosphotidate, n-C14:0) (periplasm) | 1-tetradecanoyl-sn-glycerol 3-phosphate + H2O → Glycerol 3-phosphate + H+ + Tetradecanoate (n-C14:0) | periplasm | 3.1.1.5 | WP_060605500.1 | -
Cardiolipin synthase (periplasmic, n-C14:1) | 2 Phosphatidylglycerol (ditetradec-7-enoyl, n-C14:1) ⇌ Cardiolipin (tetratetradec-7-enoyl, n-C14:1) + Glycerol | periplasm | - | WP_060609981.1 or WP_060610658.1 or WP_073469073.1 | -
Cardiolipin hydrolase (periplasm, n-C14:1) | Cardiolipin (tetratetradec-7-enoyl, n-C14:1) + H2O → H+ + 1,2-ditetradec-7-enoyl-sn-glycerol 3-phosphate + Phosphatidylglycerol (ditetradec-7-enoyl, n-C14:1) | periplasm | - | - | -
Phospholipase A2 (phosphatidate, n-C14:1) (periplasm) | H2O + 1,2-ditetradec-7-enoyl-sn-glycerol 3-phosphate → 1-tetradec-7-enoyl-sn-glycerol 3-phosphate + H+ + Tetradecenoate (n-C14:1) | periplasm | 3.1.1.4 | - | -
Lysophospholipase L1 (2-acylglycerophosphotidate, n-C14:1) (periplasm) | 1-tetradec-7-enoyl-sn-glycerol 3-phosphate + H2O → Glycerol 3-phosphate + H+ + Tetradecenoate (n-C14:1) | periplasm | 3.1.1.5 | WP_060605500.1 | -
Cardiolipin synthase (periplasmic, n-C16:0) | 2 Phosphatidylglycerol (dihexadecanoyl, n-C16:0) ⇌ Cardiolipin (tetrahexadecanoyl, n-C16:0) + Glycerol | periplasm | - | WP_060609981.1 or WP_060610658.1 or WP_073468975.1 or WP_073469073.1 | -
Cardiolipin hydrolase (periplasm, n-C16:0) | Cardiolipin (tetrahexadecanoyl, n-C16:0) + H2O → H+ + 1,2-dihexadecanoyl-sn-glycerol 3-phosphate + Phosphatidylglycerol (dihexadecanoyl, n-C16:0) | periplasm | - | - | -
Phospholipase A2 (phosphatidate, n-C16:0) (periplasm) | H2O + 1,2-dihexadecanoyl-sn-glycerol 3-phosphate → 1-hexadecanoyl-sn-glycerol 3-phosphate + H+ + Hexadecanoate (n-C16:0) | periplasm | 3.1.1.4 | - | -
Lysophospholipase L1 (2-acylglycerophosphotidate, n-C16:0) (periplasm) | 1-hexadecanoyl-sn-glycerol 3-phosphate + H2O → Glycerol 3-phosphate + H+ + Hexadecanoate (n-C16:0) | periplasm | 3.1.1.5 | WP_060605500.1 | -
Phospholipase A2 (phosphatidylglycerol, n-C16:0) (periplasm) | H2O + Phosphatidylglycerol (dihexadecanoyl, n-C16:0) → 1-Acyl-sn-glycero-3-phosphoglycerol (n-C16:0) + H+ + Hexadecanoate (n-C16:0) | periplasm | - | - | -
Lysophospholipase L1 (2-acylglycerophosphoglycerol, n-C16:0) (periplasm) | 1-Acyl-sn-glycero-3-phosphoglycerol (n-C16:0) + H2O → Glycerophosphoglycerol + H+ + Hexadecanoate (n-C16:0) | periplasm | - | WP_060605500.1 | -
Cardiolipin synthase (periplasmic, n-C16:1) | 2 Phosphatidylglycerol (dihexadec-9-enoyl, n-C16:1) ⇌ Cardiolipin (tetrahexadec-9-enoyl, n-C16:1) + Glycerol | periplasm | - | WP_060609981.1 or WP_060610658.1 or WP_073468975.1 or WP_073469073.1 | -
Cardiolipin hydrolase (periplasm, n-C16:1) | Cardiolipin (tetrahexadec-9-enoyl, n-C16:1) + H2O → H+ + 1,2-dihexadec-9-enoyl-sn-glycerol 3-phosphate + Phosphatidylglycerol (dihexadec-9-enoyl, n-C16:1) | periplasm | - | - | -
Phospholipase A2 (phosphatidate, n-C16:1) (periplasm) | H2O + 1,2-dihexadec-9-enoyl-sn-glycerol 3-phosphate → 1-hexadec-9-enoyl-sn-glycerol 3-phosphate + H+ + Hexadecenoate (n-C16:1) | periplasm | - | - | -
Lysophospholipase L1 (2-acylglycerophosphotidate, n-C16:1) (periplasm) | 1-hexadec-9-enoyl-sn-glycerol 3-phosphate + H2O → Glycerol 3-phosphate + H+ + Hexadecenoate (n-C16:1) | periplasm | - | WP_060605500.1 | -
Cardiolipin synthase (periplasmic, n-C18:0) | 2 Phosphatidylglycerol (dioctadecanoyl, n-C18:0) ⇌ Cardiolipin (tetraoctadecanoyl, n-C18:0) + Glycerol | periplasm | - | WP_060609981.1 or WP_060610658.1 or WP_073468975.1 or WP_073469073.1 | -
Cardiolipin hydrolase (periplasm, n-C18:0) | Cardiolipin (tetraoctadecanoyl, n-C18:0) + H2O → H+ + 1,2-dioctadecanoyl-sn-glycerol 3-phosphate + Phosphatidylglycerol (dioctadecanoyl, n-C18:0) | periplasm | - | - | -
Phospholipase A2 (phosphatidate, n-C18:0) (periplasm) | H2O + 1,2-dioctadecanoyl-sn-glycerol 3-phosphate → 1-octadecanoyl-sn-glycerol 3-phosphate + H+ + Octadecanoate (n-C18:0) | periplasm | 3.1.1.4 | - | -
Lysophospholipase L1 (2-acylglycerophosphotidate, n-C18:0) (periplasm) | 1-octadecanoyl-sn-glycerol 3-phosphate + H2O → Glycerol 3-phosphate + H+ + Octadecanoate (n-C18:0) | periplasm | 3.1.1.5 | WP_060605500.1 | -
Cardiolipin synthase (periplasmic, n-C18:1) | 2 Phosphatidylglycerol (dioctadec-11-enoyl, n-C18:1) ⇌ Cardiolipin (tetraoctadec-11-enoyl, n-C18:1) + Glycerol | periplasm | - | WP_060609981.1 or WP_060610658.1 or WP_073468975.1 or WP_073469073.1 | -
Cardiolipin hydrolase (periplasm, n-C18:1) | Cardiolipin (tetraoctadec-11-enoyl, n-C18:1) + H2O → H+ + 1,2-dioctadec-11-enoyl-sn-glycerol 3-phosphate + Phosphatidylglycerol (dioctadec-11-enoyl, n-C18:1) | periplasm | - | - | -
Phospholipase A2 (phosphatidate, n-C18:1) (periplasm) | H2O + 1,2-dioctadec-11-enoyl-sn-glycerol 3-phosphate → 1-octadec-11-enoyl-sn-glycerol 3-phosphate + H+ + Octadecenoate (n-C18:1) | periplasm | - | - | -
Lysophospholipase L1 (2-acylglycerophosphotidate, n-C18:1) (periplasm) | 1-octadec-11-enoyl-sn-glycerol 3-phosphate + H2O → Glycerol 3-phosphate + H+ + Octadecenoate (n-C18:1) | periplasm | - | WP_060605500.1 | -
Phosphatidylglycerol phosphate phosphatase (periplasm, n-C14:0) | H2O + Phosphatidylglycerophosphate (ditetradecanoyl, n-C14:0) → Phosphatidylglycerol (ditetradecanoyl, n-C14:0) + Phosphate | periplasm | - | - | -
Phosphatidylglycerol phosphate phosphatase (periplasm, n-C14:1) | H2O + Phosphatidylglycerophosphate (ditetradec-7-enoyl, n-C14:1) → Phosphatidylglycerol (ditetradec-7-enoyl, n-C14:1) + Phosphate | periplasm | - | - | -
Phosphatidylglycerol phosphate phosphatase (periplasm, n-C16:0) | H2O + Phosphatidylglycerophosphate (dihexadecanoyl, n-C16:0) → Phosphatidylglycerol (dihexadecanoyl, n-C16:0) + Phosphate | periplasm | 3.1.3.27 | - | -
Phosphatidylglycerol phosphate phosphatase (periplasm, n-C16:1) | H2O + Phosphatidylglycerophosphate (dihexadec-9-enoyl, n-C16:1) → Phosphatidylglycerol (dihexadec-9-enoyl, n-C16:1) + Phosphate | periplasm | 3.1.3.27 | - | -
Phosphatidylglycerol phosphate phosphatase (periplasm, n-C18:0) | H2O + Phosphatidylglycerophosphate (dioctadecanoyl, n-C18:0) → Phosphatidylglycerol (dioctadecanoyl, n-C18:0) + Phosphate | periplasm | 3.1.3.27 | - | -
Phosphatidylglycerol phosphate phosphatase (periplasm, n-C18:1) | H2O + Phosphatidylglycerophosphate (dioctadec-11-enoyl, n-C18:1) → Phosphatidylglycerol (dioctadec-11-enoyl, n-C18:1) + Phosphate | periplasm | 3.1.3.27 | - | -
Phospholipase A1 (phosphatidylethanolamine, n-C12:0) (periplasm) | H2O + Phosphatidylethanolamine (didodecanoyl, n-C12:0) → 2-Acyl-sn-glycero-3-phosphoethanolamine (n-C12:0) + Dodecanoate (n-C12:0) + H+ | periplasm | - | - | -
Phospholipase A1 (phosphatidylethanolamine, n-C14:1) (periplasm) | H2O + Phosphatidylethanolamine (ditetradec-7-enoyl, n-C14:1) → 2-Acyl-sn-glycero-3-phosphoethanolamine (n-C14:1) + H+ + Tetradecenoate (n-C14:1) | periplasm | - | - | -
Phospholipase A1 (phosphatidylethanolamine, n-C18:1) (periplasm) | H2O + Phosphatidylethanolamine (dioctadec-11-enoyl, n-C18:1) → 2-Acyl-sn-glycero-3-phosphoethanolamine (n-C18:1) + H+ + Octadecenoate (n-C18:1) | periplasm | - | - | -
Phospholipase A2 (phosphatidylethanolamine, n-C14:0) (periplasm) | H2O + Phosphatidylethanolamine (ditetradecanoyl, n-C14:0) → 1-Acyl-sn-glycero-3-phosphoethanolamine (n-C14:0) + H+ + Tetradecanoate (n-C14:0) | periplasm | - | - | -
Lysophospholipase L1 (2-acylglycerophosphoethanolamine, n-C14:0) (periplasm) | 1-Acyl-sn-glycero-3-phosphoethanolamine (n-C14:0) + H2O → Sn-Glycero-3-phosphoethanolamine + H+ + Tetradecanoate (n-C14:0) | periplasm | - | WP_060605500.1 | -
Phospholipase A2 (phosphatidylethanolamine, n-C16:0) (periplasm) | H2O + Phosphatidylethanolamine (dihexadecanoyl, n-C16:0) → 1-Acyl-sn-glycero-3-phosphoethanolamine (n-C16:0) + H+ + Hexadecanoate (n-C16:0) | periplasm | - | - | -
Lysophospholipase L1 (2-acylglycerophosphoethanolamine, n-C16:0) (periplasm) | 1-Acyl-sn-glycero-3-phosphoethanolamine (n-C16:0) + H2O → Sn-Glycero-3-phosphoethanolamine + H+ + Hexadecanoate (n-C16:0) | periplasm | - | WP_060605500.1 | -
Phospholipase A2 (phosphatidylethanolamine, n-C18:0) (periplasm) | H2O + Phosphatidylethanolamine (dioctadecanoyl, n-C18:0) → 1-Acyl-sn-glycero-3-phosphoethanolamine (n-C18:0) + H+ + Octadecanoate (n-C18:0) | periplasm | - | - | -
Lysophospholipase L1 (2-acylglycerophosphoethanolamine, n-C18:0) (periplasm) | 1-Acyl-sn-glycero-3-phosphoethanolamine (n-C18:0) + H2O → Sn-Glycero-3-phosphoethanolamine + H+ + Octadecanoate (n-C18:0) | periplasm | - | WP_060605500.1 | -